Biotin biosynthesis in Asparagus officinalis

Class: Cofactor biosynthesis. Proteins placed by automatic annotation (unreviewed entries).

Other members. Genes: A4U43_C10F13430 (A0A5P1E5Q2)
